Nitrogen metabolism in Aspergillus oryzae
Subsystem of panAsp_v2 (panAsp-GEM), a genome-scale metabolic model of Aspergillus oryzae. It holds 23 reactions and 22 genes.

1. Nitrate reductase (NADPH) (r526), EC 1.7.1.3
   nitrate + NADPH -> H2O + nitrite + NADP(+)  (cytoplasm)
   Genes: AO090012000626;AO090012000625

2. Nitrite reductase (r525), EC 1.7.1.4
   nitrite + 3 NADPH -> H2O + ammonium hydroxide + 3 NADP(+)  (cytoplasm)
   Genes: AO090012000624;AO090012000623

3. Spontaneous conversion (r544)
   H2O + NH3 <-> ammonium hydroxide  (cytoplasm)

4. Nitrate reductase (NADH) (r527), EC 1.7.1.1
   nitrate + NADH -> H2O + nitrite + NAD(+)  (cytoplasm)
   Genes: AO090003001472;AO090003001473

5. Urea amidolyase (r529), EC 6.3.4.6
   ATP + CO2 + H2O + urea -> ADP + phosphate + urea-1-carboxylate  (cytoplasm)
   Genes: AO090005001159

6. Allophanate hydrolase (r530), EC 3.5.1.54
   urea-1-carboxylate -> 2 CO2 + 2 NH3  (cytoplasm)
   Genes: AO090010000596

7. Allantoinase (r531), EC 3.5.2.5
   allantoin <-> allantoate  (cytoplasm)
   Genes: AO090011000504

8. Allantoicase (r532), EC 3.5.3.4
   allantoate <-> (-)-ureidoglycolate + urea  (peroxisome)
   Genes: AO090005001321

9. Ureidoglycolate hydrolase (r533), EC 4.3.2.3
   (-)-ureidoglycolate -> glyoxylate + urea  (peroxisome)
   Genes: AO090005000693;AO090003001401;AO090005000694

10. Urease (r534), EC 3.5.1.5
   H2O + urea -> CO2 + 2 NH3  (cytoplasm)
   Genes: AO090003000879

11. Nitrilase (r535), EC 3.5.5.1
   nitrile -> monocarboxylic acid anion + NH3  (cytoplasm)
   Genes: AO090020000571 or AO090003000470 or AO090020000386;AO090020000385

12. 2-nitropropane dioxygenase (r538), EC 1.13.11.32
   2 2-nitropropane + oxygen -> 2 acetone + 2 nitrite  (cytoplasm)
   Genes: AO090038000173 or AO090010000658;AO090011000650 or AO090701000521;AO090020000590;AO090701000520;AO090103000286 or AO090023000783;AO090023000784

13. Carbonic anhydrase (r545), EC 4.2.1.1
   CO2 + H2O -> hydrogen + HCO3  (cytoplasm)
   Genes: AO090010000582

14. Cyanate lyase (r546), EC 4.2.1.104
   cyanate + H2O -> carbamate  (cytoplasm)
   Genes: AO090102000191;AO090102000190

15. Spontaneous conversion (r547)
   carbamate -> CO2 + NH3  (cytoplasm)

16. OtherAsp_R07316, EC 3.5.1.110, 4.2.1.104
   carbamate <-> CO2 + NH3  (cytoplasm)
   Note: Added from OtherAsp via addRxnsAndMets()

17. Methylaspartate mutase (r549), EC 5.4.99.1
   L-glutamate -> threo-3-methyl-L-aspartate  (cytoplasm)

18. Methylaspartate ammonia-lyase (r548), EC 4.3.1.2
   threo-3-methyl-L-aspartate -> mesaconate + NH3  (cytoplasm)
   Genes: AO090010000710

19. Mesaconate hydratase (r550), EC 4.2.1.34
   H2O + mesaconate -> citramalate  (cytoplasm)

20. Citramalate lyase (r551), EC 4.1.3.22
   citramalate -> acetate + pyruvate  (cytoplasm)

21. ethylnitronate:oxygen 2-oxidoreductase (nitrite-forming) (OtherAsp_R00025_EXP_1), EC 1.13.12.16
   oxygen + Reduced FMN + Ethylnitronate -> acetaldehyde + FMN + H2O + nitrite  (cytoplasm)
   Genes: cluster_11936
   Note: Added from OtherAsp via addRxnsAndMets()

22. ethylnitronate:oxygen 2-oxidoreductase (nitrite-forming) (OtherAsp_R00025_EXP_2_Peroxisome), EC 1.13.12.16
   oxygen + Reduced FMN + Ethylnitronate -> H2O + FMN + acetaldehyde + nitrite  (peroxisome)
   Genes: cluster_11995
   Note: Added from OtherAsp via addRxnsAndMets()

23. Formamide amidohydrolase (OtherAsp_R00524_Peroxisome), EC 3.5.1.49
   H2O + formamide <-> NH3 + formate  (peroxisome)
   Genes: cluster_5807
   Note: Added from OtherAsp via addRxnsAndMets()

Genes: AO090012000624;AO090012000623, AO090012000626;AO090012000625, AO090003001472;AO090003001473, AO090005001159, AO090010000596, AO090011000504, AO090005001321, AO090005000693;AO090003001401;AO090005000694, AO090003000879, AO090020000571, AO090003000470, AO090020000386;AO090020000385, AO090038000173, AO090010000658;AO090011000650, AO090701000521;AO090020000590;AO090701000520;AO090103000286, AO090023000783;AO090023000784, AO090010000582, AO090102000191;AO090102000190, AO090010000710, cluster_11936, cluster_11995, cluster_5807